# DNA damage response > base excision repair (BER) > apurinic/apyrimidinic (AP) endonuclease activities > AP-endonuclease (APE2)

Organism: Cardamine hirsuta
Source: MapMan bin assignment (PLAZA 5.0)

Genes assigned to this bin (1):
- CARHR244450

Identifier: 14.5.10.2
Parent bin: DNA damage response > base excision repair (BER) > apurinic/apyrimidinic (AP) endonuclease activities
